Organism: Thermonema lapsum. Proteins placed by automatic annotation (unreviewed entries).

Sub-pathway: IMP from hypoxanthine
Step 1 of 1: hypoxanthine phosphoribosyltransferase (EC 2.4.2.8). Genes: FHS56_001037 (A0A846MQ39)
  IMP + diphosphate = hypoxanthine + 5-phospho-alpha-D-ribose 1-diphosphate [RHEA:17973]
  GMP + diphosphate = guanine + 5-phospho-alpha-D-ribose 1-diphosphate [RHEA:25424]

Pathway: IMP biosynthesis via salvage pathway (purine metabolism) in Thermonema lapsum.
